Organism: Chlamydomonas eustigma. Proteins placed by automatic annotation (unreviewed entries).

Member: magnesium chelatase (EC 6.6.1.1). Genes: CEUSTIGMA_g5566.t1 (A0A250X4W4), CEUSTIGMA_g6343.t1 (A0A250X742), CEUSTIGMA_g7959.t1 (A0A250XBR7), CEUSTIGMA_g7958.t1 (A0A250XCP0)
  protoporphyrin IX + Mg(2+) + ATP + H2O = Mg-protoporphyrin IX + ADP + phosphate + 3 H(+) [RHEA:13961]
Member: magnesium-protoporphyrin IX monomethyl ester (oxidative) cyclase (EC 1.14.13.81). Genes: CEUSTIGMA_g1475.t1 (A0A250WT91)
  Mg-protoporphyrin IX 13-monomethyl ester + 3 NADPH + 3 O2 + 2 H(+) = 3,8-divinyl protochlorophyllide a + 3 NADP(+) + 5 H2O [RHEA:33235]
Member: 3,8-divinyl protochlorophyllide a 8-vinyl-reductase (NADPH) (EC 1.3.1.75). Genes: CEUSTIGMA_g6172.t1 (A0A250X6P6)
  protochlorophyllide a + NADP(+) = 3,8-divinyl protochlorophyllide a + NADPH + H(+) [RHEA:48884]
Other members. Genes: CEUSTIGMA_g4327.t1 (A0A250X1C8), CEUSTIGMA_g10851.t1 (A0A250XK82)

Pathway: chlorophyll biosynthesis (porphyrin-containing compound metabolism) in Chlamydomonas eustigma.
